# Glycosaminoglycan biosynthesis - heparan sulfate / heparin - Puma concolor (puma)
KEGG pathway pcoo00534
Organism: Puma concolor (puma) (Eukaryotes > Animals > Mammals > Carnivora)
Genes are placed on KEGG's reference pathway by orthology. The organism may not use every step.
Class: Metabolism > Glycan biosynthesis and metabolism

Heparan sulfate (HS) and heparin (Hep) are glycosaminoglycans with repeating disaccharide units that consist of alternating residues of alpha-D-glucosamine (GlcN) and uronic acid, the latter being either beta-D-glucuronic acid (GlcA) or alpha-L-iduronic acid (IdoA). In these sugar residues, sulfation modification may be performed at various positions. Structural studies show that Hep possesses a higher degree of sulfation than HS. The biosynthesis of HS/Hep occurs with the addition of the first GlcNAc residue by EXTL3 glycosyltransferase after completion of tetrasaccharide linkage region attached to serine residue of a core protein. The chain polymeraization is then catalyzed by EXT1 and EXT2 transferases. As the chain polymerizes, HS/Hep undergoes a series of modification reactions including N-deacetylation, N-sulfation, epimerization, and subsequently O-sulfation. As final products of biosynthesis, HS is present in the form of hepran sulfate proteoglycan (HSPG) whereas Hep exists as a sugar chain without a core protein. The proteoglycan families with HS, as well as CS (chondroitin sulfate), DS (dermatan sulfate), and KS (keratan sulfate), are composed of two main types depending on the subcellular locations: cell membrane and extracellular matrix. HS/Hep has been shown to bind to a variety of molecules, such as growth factors, chemokines, morphogens, and extracellular matrix components.

Glycosaminoglycan biosynthesis, linkage tetrasaccharide (module M00057, complete in this genome)
(1) [Protein]-L-serine => (Xyl)1 (Ser)1. UDP-D-xylose + [Protein]-L-serine <=> UDP + G00154 (R05925, EC 2.4.2.26). Catalysed by protein xylosyltransferase: XYLT2 (112852613), XYLT1 (112853136).
(2) (Xyl)1 (Ser)1 => (Gal)1 (Xyl)1 (Ser)1. UDP-D-galactose + G00154 <=> UDP + G00155 (R05926, EC 2.4.1.133). Catalysed by xylosylprotein 4-beta-galactosyltransferase: B4GALT7 (112860704).
(3) (Gal)1 (Xyl)1 (Ser)1 => (Gal)2 (Xyl)1 (Ser)1. UDP-D-galactose + G00155 <=> UDP + G00156 (R05927, EC 2.4.1.134). Catalysed by galactosylxylosylprotein 3-beta-galactosyltransferase: B3GALT6 (112864860).
(4) (Gal)2 (Xyl)1 (Ser)1 => (Gal)2 (GlcA)1 (Xyl)1 (Ser)1. UDP-D-glucuronate + G00156 <=> UDP + G00157 (R05928, EC 2.4.1.135). Catalysed by galactosylgalactosylxylosylprotein 3-beta-glucuronosyltransferase 3: B3GAT3 (112851886).

Glycosaminoglycan biosynthesis, heparan sulfate backbone (module M00059, complete in this genome)
(1) (Gal)2 (GlcA)1 (Xyl)1 (Ser)1 => (Gal)2 (GlcA)1 (GlcNAc)1 (Xyl)1 (Ser)1. UDP-N-acetyl-D-glucosamine + G00157 <=> UDP + G00162 (R05930, EC 2.4.1.223). Catalysed by alpha-1,4-N-acetylglucosaminyltransferase EXTL2: EXTL2 (112864587); alpha-1,4-N-acetylglucosaminyltransferase EXTL3: EXTL3 (112858631).
(2) (Gal)2 (GlcA)1 (GlcNAc)1 (Xyl)1 (Ser)1 => (Gal)2 (GlcA)2 (GlcNAc)1 (Xyl)1 (Ser)1. UDP-D-glucuronate + G00162 <=> UDP + G00163 (R05935, EC 2.4.1.225). Catalysed by glucuronyl/N-acetylglucosaminyl transferase EXT1: EXT1 (112859477); glucuronyl/N-acetylglucosaminyl transferase EXT2: EXT2 (112865217).
(3) (Gal)2 (GlcA)2 (GlcNAc)1 (Xyl)1 (Ser)1 => (Gal)2 (GlcA)2 (GlcNAc)2 (Xyl)1 (Ser)1. UDP-N-acetyl-D-glucosamine + G00163 <=> UDP + G00164 (R05936, EC 2.4.1.224). Catalysed by alpha-1,4-N-acetylglucosaminyltransferase EXTL1: EXTL1 (112848519); alpha-1,4-N-acetylglucosaminyltransferase EXTL3: EXTL3.

Further reactions
G00164 + UDP-D-glucuronate <=> G00165 + UDP (R10138, EC 2.4.1.225). Catalysed by glucuronyl/N-acetylglucosaminyl transferase EXT1: EXT1; glucuronyl/N-acetylglucosaminyl transferase EXT2: EXT2.
G00165 + UDP-N-acetyl-D-glucosamine <=> G13062 + UDP (R10139, EC 2.4.1.224). Catalysed by glucuronyl/N-acetylglucosaminyl transferase EXT1: EXT1; glucuronyl/N-acetylglucosaminyl transferase EXT2: EXT2.

Other genes on the map
GLCE (112856243): heparosan-N-sulfate-glucuronate 5-epimerase [K01793; EC 5.1.3.17]
HS2ST1 (112871887): heparan sulfate 2-O-sulfotransferase 1 [K02513; EC 2.8.2.-]
HS6ST1 (112865473): heparan-sulfate 6-O-sulfotransferase 1 [K02514; EC 2.8.2.-]
NDST1 (112860493): bifunctional heparan sulfate N-deacetylase/N-sulfotransferase 1 [K02576; EC 3.5.1.-, 2.8.2.8]
NDST2 (112854499): bifunctional heparan sulfate N-deacetylase/N-sulfotransferase 2 [K02577; EC 3.5.1.-, 2.8.2.8]
112858150: bifunctional heparan sulfate N-deacetylase/N-sulfotransferase 3 isoform X1 [K02578; EC 3.5.1.-, 2.8.2.8]
112858277: bifunctional heparan sulfate N-deacetylase/N-sulfotransferase 4 [K02579; EC 3.5.1.-, 2.8.2.8]
HS3ST2 (112853121): heparan sulfate glucosamine 3-O-sulfotransferase 2 [K07808; EC 2.8.2.29]
112857045: LOW QUALITY PROTEIN: heparan sulfate glucosamine 3-O-sulfotransferase 3B1-like [K07809; EC 2.8.2.30]
HS6ST2 (112871006): heparan-sulfate 6-O-sulfotransferase 2 isoform X1 [K08102; EC 2.8.2.-]
HS6ST3 (112860753): heparan-sulfate 6-O-sulfotransferase 3 [K08103; EC 2.8.2.-]
HS3ST5 (112862483): heparan sulfate glucosamine 3-O-sulfotransferase 5 [K08104; EC 2.8.2.23]

Modules complete in this genome
Glycosaminoglycan biosynthesis, linkage tetrasaccharide (M00057)
Glycosaminoglycan biosynthesis, heparan sulfate backbone (M00059)
